One subsystem of EMBL GEMs Legionella nautarum ATCC 49506, a genome-scale metabolic model of Legionella nautarum ATCC 49506: 6 reactions and 4 genes.
The model file names no subsystems; reactions are grouped by the subsystem or pathway that their identifiers have in BiGG, VMH, KEGG or MetaCyc, so a group may be only a fragment of its pathway.

- 3-(4-Hydroxyphenyl)pyruvate + O2 -> CO2 + Homogentisate in the cytosol. 4 Hydroxyphenylpyruvateoxygen oxidoreductase (EC 1.13.11.27), encoded by WP_058503904.1.
- O2 + Homogentisate -> H+ + 4 Maleylacetoacetate in the cytosol. Homogentisateoxygen 1 2 oxidoreductase  decyclizing (EC 1.13.11.5), encoded by WP_058504730.1.
- 4 Maleylacetoacetate -> 4 Fumarylacetoacetate in the cytosol. Maleylacetoacetate isomerase (EC 5.2.1.2), encoded by WP_058503902.1.
- H2O + 4 Fumarylacetoacetate -> Acetoacetate + Fumarate + H+ in the cytosol. Fumarylacetoacetase (EC 3.7.1.2), no gene assigned.
- H2O + NAD+ + 2-Hydroxy-5-carboxymethylmuconate-Semialdehyde -> 2 H+ + NADH + 5-Carboxymethyl-2-hydroxymuconate in the cytosol. 4 carboxy 2 hydroxymuconate 6 semialdehyde dehydrogenase (EC 1.2.1.60), no gene assigned.
- 2-Hydroxyhepta-2-4-dienedioate <-> 2-Oxohept-3-ene-1,7-dioate in the cytosol. 2-hydroxyhepta-2,4-diene-1,7-dioate isomerase, encoded by WP_058503383.1.

Genes: WP_058503904.1, WP_058504730.1, WP_058503383.1, WP_058503902.1

Subsystem: Tyrosine metabolism